A KEGG organism pathway
Organism: Echinicola marina (Prokaryotes > Bacteria > Bacteroidota > Echinicola)
Genes are placed on KEGG's reference pathway by orthology. The organism may not use every step.

Genes:
* KZP23_07270: 3'-5' exonuclease [K02342; EC 2.7.7.7]
* KZP23_17545: GIY-YIG nuclease family protein [K02342; EC 2.7.7.7]
* KZP23_20365: 3'-5' exonuclease [K02342; EC 2.7.7.7]
* dnaE (KZP23_10095): DNA polymerase III subunit alpha [K02337; EC 2.7.7.7]
* KZP23_00265: DNA polymerase III subunit gamma/tau [K02343; EC 2.7.7.7]
* KZP23_08765: hypothetical protein [K02341; EC 2.7.7.7]
* holA (KZP23_18450): DNA polymerase III subunit delta [K02340; EC 2.7.7.7]
* dnaN (KZP23_01385): DNA polymerase III subunit beta [K02338; EC 2.7.7.7]
* dnaB (KZP23_20360): replicative DNA helicase [K02314; EC 5.6.2.3]
* dnaG (KZP23_16810): DNA primase [K02316; EC 2.7.7.101]
* KZP23_05170: single-stranded DNA-binding protein [K03111]
* ssb (KZP23_20770): single-stranded DNA-binding protein [K03111]
* rnhA (KZP23_09120): ribonuclease HI [K03469; EC 3.1.26.4]
* KZP23_11195: ribonuclease H family protein [K03469; EC 3.1.26.4]
* KZP23_12125: ribonuclease HII [K03470; EC 3.1.26.4]
* polA (KZP23_05910): DNA polymerase I [K02335; EC 2.7.7.7]
* ligA (KZP23_21155): NAD-dependent DNA ligase LigA [K01972; EC 6.5.1.2]

The pathway described above: DNA replication - Echinicola marina
KEGG pathway emai03030
Class: Genetic Information Processing > Replication and repair
